CDP-diacylglycerol biosynthesis in Pseudomonas flexibilis

Class: Phospholipid metabolism. Proteins placed by automatic annotation (unreviewed entries).

Sub-pathway: CDP-diacylglycerol from sn-glycerol 3-phosphate
Step 1 of 3: glycerol-3-phosphate 1-O-acyltransferase (EC 2.3.1.15). Genes: plsB (PT85_06390, A0A0B3BST9)
  sn-glycerol 3-phosphate + an acyl-CoA = a 1-acyl-sn-glycero-3-phosphate + CoA [RHEA:15325]
Step 2 of 3: 1-acylglycerol-3-phosphate O-acyltransferase (EC 2.3.1.51). Genes: PT85_06730 (A0A0B3BSX9)
  a 1-acyl-sn-glycero-3-phosphate + an acyl-CoA = a 1,2-diacyl-sn-glycero-3-phosphate + CoA [RHEA:19709]
Step 3 of 3: phosphatidate cytidylyltransferase (EC 2.7.7.41). Genes: PT85_06505 (A0A0B3BML8)
  a 1,2-diacyl-sn-glycero-3-phosphate + CTP + H(+) = a CDP-1,2-diacyl-sn-glycerol + diphosphate [RHEA:16229]
